Glycerolipid metabolism in Paraburkholderia fungorum
Subsystem of Paraburkholderia_fungorum_MAG_04__testmultiplegenomes_RAST_fbamodel_SEED_model (TheMEMOLab/SalmonMicrobialGenomeAtlas_SMGA), a genome-scale metabolic model of Paraburkholderia fungorum. It holds 4 reactions and 33 genes.
The model file names no subsystems; reactions are grouped by the subsystem or pathway that their identifiers have in BiGG, VMH, KEGG or MetaCyc, so a group may be only a fragment of its pathway.

reaction | equation | compartment | EC | gene rule | PMID
ATP:glycerol 3-phosphotransferase | ATP + Glycerol -> ADP + H+ + Glycerol-3-phosphate | cytosol_0 | 2.7.1.30 | Paraburkholderia_fungorum_MAG_04__testmultiplegenomes.RAST.CDS.5934 or Paraburkholderia_fungorum_MAG_04__testmultiplegenomes.RAST.CDS.3687 | -
Glycerol:NAD+ oxidoreductase | NAD + Glycerol <-> NADH + H+ + D-Glyceraldehyde | cytosol_0 | 1.1.1.-, 1.1.1.1, 1.1.1.21 | Paraburkholderia_fungorum_MAG_04__testmultiplegenomes.RAST.CDS.1562 or Paraburkholderia_fungorum_MAG_04__testmultiplegenomes.RAST.CDS.9427 or Paraburkholderia_fungorum_MAG_04__testmultiplegenomes.RAST.CDS.7910 or Paraburkholderia_fungorum_MAG_04__testmultiplegenomes.RAST.CDS.3464 or Paraburkholderia_fungorum_MAG_04__testmultiplegenomes.RAST.CDS.9193 or Paraburkholderia_fungorum_MAG_04__testmultiplegenomes.RAST.CDS.8596 or Paraburkholderia_fungorum_MAG_04__testmultiplegenomes.RAST.CDS.2659 or Paraburkholderia_fungorum_MAG_04__testmultiplegenomes.RAST.CDS.7587 or Paraburkholderia_fungorum_MAG_04__testmultiplegenomes.RAST.CDS.6507 or Paraburkholderia_fungorum_MAG_04__testmultiplegenomes.RAST.CDS.6672 | -
D-Glyceraldehyde:NAD+ oxidoreductase | H2O + NAD + D-Glyceraldehyde -> NADH + 2 H+ + Glycerate | cytosol_0 | 1.2.1.3 | Paraburkholderia_fungorum_MAG_04__testmultiplegenomes.RAST.CDS.5557 or Paraburkholderia_fungorum_MAG_04__testmultiplegenomes.RAST.CDS.8610 or Paraburkholderia_fungorum_MAG_04__testmultiplegenomes.RAST.CDS.8922 or Paraburkholderia_fungorum_MAG_04__testmultiplegenomes.RAST.CDS.4758 or Paraburkholderia_fungorum_MAG_04__testmultiplegenomes.RAST.CDS.6901 or Paraburkholderia_fungorum_MAG_04__testmultiplegenomes.RAST.CDS.6962 or Paraburkholderia_fungorum_MAG_04__testmultiplegenomes.RAST.CDS.8230 or Paraburkholderia_fungorum_MAG_04__testmultiplegenomes.RAST.CDS.4759 or Paraburkholderia_fungorum_MAG_04__testmultiplegenomes.RAST.CDS.8595 or Paraburkholderia_fungorum_MAG_04__testmultiplegenomes.RAST.CDS.6695 or Paraburkholderia_fungorum_MAG_04__testmultiplegenomes.RAST.CDS.3885 or Paraburkholderia_fungorum_MAG_04__testmultiplegenomes.RAST.CDS.9377 or Paraburkholderia_fungorum_MAG_04__testmultiplegenomes.RAST.CDS.6636 or Paraburkholderia_fungorum_MAG_04__testmultiplegenomes.RAST.CDS.8341 or Paraburkholderia_fungorum_MAG_04__testmultiplegenomes.RAST.CDS.2532 or Paraburkholderia_fungorum_MAG_04__testmultiplegenomes.RAST.CDS.5446 or Paraburkholderia_fungorum_MAG_04__testmultiplegenomes.RAST.CDS.2964 or Paraburkholderia_fungorum_MAG_04__testmultiplegenomes.RAST.CDS.1396 or Paraburkholderia_fungorum_MAG_04__testmultiplegenomes.RAST.CDS.6506 or Paraburkholderia_fungorum_MAG_04__testmultiplegenomes.RAST.CDS.2674 | -
ATP:glycerone phosphotransferase | ATP + Glycerone -> ADP + H+ + Glycerone-phosphate | cytosol_0 | 2.7.1.29 | Paraburkholderia_fungorum_MAG_04__testmultiplegenomes.RAST.CDS.7948 | -